# Mesoaxial Synostotic Syndactyly with Phalangeal Reduction

Organism: Mus musculus
Source: Rat Genome Database disease ontology annotations
Evidence codes: ISO sequence orthology

Genes annotated directly (1):
- Bhlha9 (basic helix-loop-helix family, member a9): ISO from CTD; ISO from OMIM; ISO from ClinVar PMID:25741868

Identifier: DOID:9005938
Synonyms: MSSD; Syndactyly, Malik-Percin Type; SYNDACTYLY TYPE 9; syndactyly, type 9; syndactyly, type IX
Parent terms: is a syndactyly
